Organism: Arabidopsis thaliana
Source: MapMan bin assignment (MapMan store resource 532)

Genes assigned to this bin (2):
- AT1G67580 (Protein kinase superfamily protein)
- AT5G63370 (Protein kinase superfamily protein)

MapMan bin: Protein modification > phosphorylation > CMGC protein kinase superfamily > CDK protein kinase families > protein kinase (CDKG)
Identifier: 18.4.3.1.7
Parent bin: Protein modification > phosphorylation > CMGC protein kinase superfamily > CDK protein kinase families
